Pathway: Glyoxylate and dicarboxylate metabolism - Lucilia sericata (common green bottle fly)
KEGG pathway lsq00630
Organism: Lucilia sericata (common green bottle fly) (Eukaryotes > Animals > Insects > Diptera)
Genes are placed on KEGG's reference pathway by orthology. The organism may not use every step.
Class: Metabolism > Carbohydrate metabolism

## Photorespiration (module M00532, partly present)
1. D-Ribulose 1,5-bisphosphate => 2-Phosphoglycolate + 3-Phospho-D-glycerate. Reaction R03140. No gene is listed for this step.
2. 2-Phosphoglycolate => Glycolate. 2-Phosphoglycolate + H2O <=> Glycolate + Orthophosphate (R01334, EC 3.1.3.18). Catalysed by phosphoglycolate phosphatase: 119612864, 119612865, 119612866, 119612873, 119613451.
3. Glycolate + Oxygen <=> Glyoxylate + Hydrogen peroxide (R00475, EC 1.1.3.15). Catalysed by (S)-2-hydroxy-acid oxidase: 119607413.
4. Hydrogen peroxide => Oxygen. 2 Hydrogen peroxide <=> Oxygen + 2 H2O (R00009, EC 1.11.1.6). Catalysed by catalase: 119607354, 119608099.
5. From the product of step 3: Glyoxylate + L-Glutamate => 2-Oxoglutarate + Glycine. Glycine + 2-Oxoglutarate <=> Glyoxylate + L-Glutamate (R00372, EC 2.6.1.44). Catalysed by alanine-glyoxylate transaminase / (R)-3-amino-2-methylpropionate-pyruvate transaminase: 119612252; alanine-glyoxylate transaminase / serine-glyoxylate transaminase / serine-pyruvate transaminase: Agxt (119608143).
* Alternative to step 5: Glyoxylate => Glycine. L-Alanine + Glyoxylate <=> Pyruvate + Glycine (R00369, EC 2.6.1.44). Catalysed by alanine-glyoxylate transaminase / (R)-3-amino-2-methylpropionate-pyruvate transaminase: 119612252; alanine-glyoxylate transaminase / serine-glyoxylate transaminase / serine-pyruvate transaminase: Agxt.
6. Glycine => L-Serine. 5,10-Methylenetetrahydrofolate + Glycine + H2O <=> Tetrahydrofolate + L-Serine (R00945, EC 2.1.2.1). Catalysed by glycine hydroxymethyltransferase: Shmt (119605479).
7. L-Serine + Glyoxylate <=> Hydroxypyruvate + Glycine (R00588, EC 2.6.1.45). Catalysed by alanine-glyoxylate transaminase / serine-glyoxylate transaminase / serine-pyruvate transaminase: Agxt.
8. Hydroxypyruvate => D-Glycerate. D-Glycerate + NAD+ <=> Hydroxypyruvate + NADH + H+ (R01388, EC 1.1.1.81). Catalysed by glyoxylate/hydroxypyruvate reductase: 119609225. Alternatively: D-Glycerate + NADP+ <=> Hydroxypyruvate + NADPH + H+ (R01392, EC 1.1.1.79, 1.1.1.81). Catalysed by glyoxylate/hydroxypyruvate reductase: 119609225.
9. D-Glycerate => 3-Phospho-D-glycerate. Reaction R01514. No gene is listed for this step.
10. From the product of step 7: Glycine => Ammonia. Glycine + Tetrahydrofolate + NAD+ <=> 5,10-Methylenetetrahydrofolate + Ammonia + CO2 + NADH + H+ (R01221, EC 1.4.1.27). Catalysed by glycine cleavage system P protein (glycine dehydrogenase): 119616001; dihydrolipoyl dehydrogenase: 119612868, 119613453; glycine cleavage system T protein (aminomethyltransferase): 119608908; glycine cleavage system H protein: ppl (119602832).

## Glyoxylate cycle (module M00012, partly present)
1. Acetyl-CoA + Oxaloacetate <=> Citrate. Citrate + CoA <=> Acetyl-CoA + H2O + Oxaloacetate (R00351, EC 2.3.3.1). Catalysed by citrate synthase: kdn (119611462), 119611463.
2. Citrate <=> cis-Aconitate. Citrate <=> cis-Aconitate + H2O (R01325, EC 4.2.1.3). Catalysed by aconitate hydratase: mAcon1 (119599896), 119616002.
3. cis-Aconitate <=> Isocitrate. Isocitrate <=> cis-Aconitate + H2O (R01900, EC 4.2.1.3). Catalysed by aconitate hydratase: mAcon1, 119616002.
4. Isocitrate => Glyoxylate. Reaction R00479. No gene is listed for this step.
5. Acetyl-CoA + Glyoxylate => (S)-Malate. Reaction R00472 or R00473 then R10612. No gene is listed for this step.
6. (S)-Malate <=> Oxaloacetate. (S)-Malate + NAD+ <=> Oxaloacetate + NADH + H+ (R00342, EC 1.1.1.37). Catalysed by malate dehydrogenase: Mdh1 (119610568); malate dehydrogenase: 119604315, 119604328, Mdh2 (119605289).

## Further reactions
* Acetyl-CoA => Acetoacetyl-CoA. 2 Acetyl-CoA <=> CoA + Acetoacetyl-CoA (R00238, EC 2.3.1.9). Catalysed by acetyl-CoA C-acetyltransferase: 119602328, Acat1 (119604685), Acat2 (119608258).
* Glycolate <=> Glyoxylate. Glycolate + NADP+ <=> Glyoxylate + NADPH + H+ (R00465, EC 1.1.1.79). Catalysed by glyoxylate/hydroxypyruvate reductase: 119609225.
* L-Glutamate => L-Glutamine. ATP + L-Glutamate + Ammonia <=> ADP + Orthophosphate + L-Glutamine (R00253, EC 6.3.1.2). Catalysed by glutamine synthetase: Gs1 (119613310), Gs2 (119615484).
* D-Glycerate => 2-Phospho-D-glycerate. D-Glycerate + ATP <=> 2-Phospho-D-glycerate + ADP (R08572, EC 2.7.1.165). Catalysed by glycerate 2-kinase: 119605807.
* Acetate => Acetyl-CoA. ATP + Acetate + CoA <=> AMP + Diphosphate + Acetyl-CoA (R00235, EC 6.2.1.1). Catalysed by acetyl-CoA synthetase: AcCoAS (119602829).
* N-Formylderivatives => Formate. L-Formylkynurenine + H2O <=> Formate + L-Kynurenine (R01959, EC 3.5.1.9). Catalysed by arylformamidase: 119610110, 119615068.

## Modules complete in this genome
* Glycine cleavage system (M00621)
